Organism: Tripterygium wilfordii
Source: MapMan bin assignment (PLAZA 5.0)

Genes assigned to this bin (3):
- TWI12G1387
- TWI75G0260
- TWI18G0071

MapMan bin: Protein biosynthesis > ribosome biogenesis > rRNA biosynthesis > post-transcriptional rRNA modification > pseudouridylation > H/ACA small nucleolar ribonucleoprotein (snoRNP) rRNA pseudouridylation complex > core component Nop10
Identifier: 17.1.1.2.2.1.3
Parent bin: Protein biosynthesis > ribosome biogenesis > rRNA biosynthesis > post-transcriptional rRNA modification > pseudouridylation > H/ACA small nucleolar ribonucleoprotein (snoRNP) rRNA pseudouridylation complex
